Pathway: Cornified envelope formation - Mariniplasma anaerobium
KEGG pathway manr04382
Organism: Mariniplasma anaerobium (Prokaryotes > Bacteria > Mycoplasmatota > Mariniplasma)
Projected from a reference pathway through KEGG orthologs, so not all of it need apply to this organism.
Class: Organismal Systems > Development and regeneration

Genes
  MPAN_003050: 8-amino-7-oxononanoate synthase [K00654; EC 2.3.1.50]
  MPAN_003060: short-chain dehydrogenase [K04708; EC 1.1.1.102]
  srfJ (MPAN_006740): glycosyl hydrolase [K01201; EC 3.2.1.45]
  pepC (MPAN_012180): aminopeptidase C [K01372; EC 3.4.22.40]
  hutH1 (MPAN_001600): histidine ammonia-lyase 1 [K01745; EC 4.3.1.3]
